Clusters of the STRING functional association network
Organism: Nocardia seriolae
Each line gives the genes, then the name.

glf, APA94858.1, bcrC, APA94860.1, aftB, APA94886.1, APA94887.1, APA94888.1, APA94907.1, APA94912.1, APA94913.1, APA94914.1, APA97431.1, APA97884.1, APA99115.1 -> Capsule organization, and ABC-2 type transporter
glf, APA94858.1, bcrC, APA94860.1, aftB, APA94907.1 -> Capsule organization
APA94886.1, APA94887.1, APA94888.1, APA97431.1, APA97884.1, APA99115.1 -> Mixed, incl. D-arabinono-1,4-lactone oxidase , and EmbC C-terminal domain
APA94456.1, APA94457.1, APA94458.1, APA94459.1, APA94460.1, APA94461.1 -> Mixed, incl. Type II secretion system (T2SS), protein F, and Secretion by cell
nhaA, APA94471.1, APA94472.1, APA96131.1, manA, APA96133.1, manB, APA96135.1, APA96136.1, APA97931.1, APA97934.1, lpxL, pimA, APA97938.1 -> Mixed, incl. Glycolipid biosynthetic process, and Regulation of pH
APA97931.1, APA97934.1, lpxL, pimA, APA97938.1 -> Mixed, incl. Glycosyl transferase 4-like, and HIT domain
APA96131.1, manA, APA96133.1, manB, APA96135.1, APA96136.1 -> Mixed, incl. Cation efflux family, and Zincin-like metallopeptidase
APA95462.1, APA95463.1, APA95464.1, mpsT, APA95466.1, APA95467.1, APA95468.1, dcyD, APB01275.1, APB01319.1 -> Mixed, incl. Thiosulphate sulfurtransferase, conserved site, and Nitrobindin family
APA95462.1, APA95463.1, APA95466.1, APA95467.1, APA95468.1 -> Mixed, incl. Nitrobindin family, and Thioredoxin
APA95464.1, mpsT, dcyD, APB01275.1, APB01319.1 -> Thiosulphate sulfurtransferase, conserved site, and Carboxypeptidase regulatory-like domain
APA94765.1, APA94766.1, APA94767.1, APA94768.1, APA94769.1, APA94770.1, APA94774.1, APA94795.1, APA94796.1, APA94797.1, APA95165.1, APA95166.1, hrd1, APA95168.1, APA95169.1, APA95586.1, APA97779.1, APB00703.1, APB00704.1, APB00771.1, APB01787.1, APB01788.1 -> Mostly uncharacterized, incl. Dynamin family, and Copper transport protein C/D
APA94795.1, APA94796.1, APA94797.1, APA95165.1, APA95166.1, hrd1, APA95168.1, APA95169.1, APB00703.1, APB00704.1, APB00771.1 -> Mixed, incl. Dynamin family, and EspG family
APA95165.1, APA95166.1, hrd1, APA95168.1, APA95169.1, APB00771.1 -> Mixed, incl. Dynamin family, and Hsp70 protein
APA94765.1, APA94766.1, APA94767.1, APA94768.1, APA94769.1, APA94770.1 -> Mixed, incl. Copper transport protein C/D, and Protein of unknown function DUF5313
APA98780.1, APA98781.1, APA98782.1, APA98783.1, APA98784.1, APA98785.1 -> Mixed, incl. Protein of unknown function DUF2568, and Sterol-sensing domain
APA96650.1, APA96652.1, APA96653.1, APA97153.1, APA97155.1, APA98283.1, APA98284.1, APA98285.1, mptB, APA98287.1, APA98288.1, APA98289.1 -> Mostly uncharacterized, incl. Thioredoxin, and Fluoride transmembrane transport
APA97153.1, APA98283.1, APA98284.1, APA98285.1, mptB -> Mixed, incl. ABC transporter, permease protein DrrB/DrrC, and Capsule organization
APA94293.1, APA94294.1, APA94295.1, APA94296.1, APA94297.1, APA94298.1, APA94299.1, APA94300.1, APA94301.1, APA94302.1, APB00308.1 -> Mixed, incl. Thioredoxin-like fold, and Positive regulation of transport
APA94298.1, APA94299.1, APA94300.1, APA94301.1, APA94302.1 -> Mixed, incl. Positive regulation of transport, and Tetracyclin repressor-like MT0489/Rv0472c, C-terminal domain
APA94098.1, APA94263.1, APA94462.1, APA94561.1, APA94562.1, APA94563.1, APA94564.1, APA94667.1, APA94669.1, APA94704.1, APA95060.1, APA95438.1, APA96122.1, APA96123.1, APA96167.1, APA96168.1, APA96169.1, APA96269.1, APA97062.1, APA97063.1, prdX, APA97381.1, APA97384.1, APA98607.1, APA98915.1, APA99221.1, APA99984.1, APB00084.1, APB00415.1, APB00673.1, APB01106.1, APB01142.1, APB01349.1, APB01812.1 -> Mixed, incl. Bacterial Ig domain, transpeptidase-associated, and Lysozyme-like domain superfamily
APA94098.1, APA94263.1, APA94462.1, APA96122.1, APA96123.1, APA96269.1, APA97062.1, APA97063.1, prdX, APA98915.1, APA99221.1, APA99984.1, APB00084.1, APB00415.1, APB00673.1, APB01106.1, APB01142.1, APB01812.1 -> Mixed, incl. Bacterial Ig domain, transpeptidase-associated, and Transglycosylase-like domain
APA94098.1, APA94263.1, APA94462.1, APA97062.1, APA97063.1, prdX, APA99221.1, APB00084.1, APB00415.1, APB00673.1, APB01142.1 -> Mixed, incl. Bacterial Ig domain, transpeptidase-associated, and Lsr2
APA94263.1, APA94462.1, APA99221.1, APB00415.1, APB00673.1, APB01142.1 -> Mixed, incl. Bacterial Ig domain, transpeptidase-associated, and Lsr2
APA96122.1, APA96123.1, APA96269.1, APA98915.1, APA99984.1, APB01106.1, APB01812.1 -> Mixed, incl. Transglycosylase-like domain, and LytR_cpsA_psr family
APA94561.1, APA94562.1, APA94563.1, APA94564.1, APA94704.1, APA95060.1, APA95438.1, APA96167.1, APA96168.1, APA96169.1, APA97381.1, APA97384.1, APA98607.1, APB01349.1 -> Mixed, incl. Glycosyltransferase family 87, and Gamma-glutamyl cyclotransferase-like
APA94704.1, APA95060.1, APA96167.1, APA96168.1, APA96169.1, APB01349.1 -> Mixed, incl. Gamma-glutamyl cyclotransferase-like, and Acyltransferase, WS/DGAT/MGAT
APA94561.1, APA94562.1, APA94563.1, APA94564.1, APA98607.1 -> Mixed, incl. Uncharacterised conserved protein UCP010361, membrane, and Transglycosylase
APA96003.1, APA96004.1, tag, APA96006.1, APA96007.1, APA96008.1, APA96009.1, APA96010.1, APA96011.1, APA96012.1, APA96013.1, APA96014.1, APA96456.1 -> Mixed, incl. Transglycosylase SLT domain, and Magnesium transporter MgtE
APA96010.1, APA96011.1, APA96012.1, APA96013.1, APA96014.1 -> Mixed, incl. Magnesium transporter MgtE, and Protein of unknown function DUF1003
APA96003.1, APA96004.1, tag, APA96006.1, APA96007.1, APA96456.1 -> Mixed, incl. Regulation of phosphorylation, and Mrp/NBP35 ATP-binding protein
pdhD, leuA, poxB, pckA, eno, sfcA, APA96072.1, APA96091.1, APA96099.1, aceE, APA97196.1, pdhB, pdhA, APA97199.1, dlsT, APA97299.1, APA97573.1, leuB, APA97797.1, ttuC, pckG, bkdA, ppsA, pdhA-2, APA98461.1, APA98462.1, APA98944.1, APA99205.1, ilvD, korB, korA, APA99729.1, APA99893.1, ppc, APB00546.1, leuD, leuC, leuB-2, APB00606.1, ilvC, ilvH, ilvB, ilvD-2, APB00836.1, ppdK, APB01081.1, pdhA-3, APB01279.1, APB01280.1, APB01348.1, APB01873.1 -> Pyruvate, and Valine, leucine and isoleucine biosynthesis
APA94171.1, APA94247.1, APA96222.1, APA96919.1, APB01686.1, APB01687.1 -> CocE/Serine esterase, and Flavin monooxygenase FMO
pdhD, pckA, eno, sfcA, APA96072.1, APA96091.1, aceE, APA97196.1, pdhB, pdhA, APA97199.1, dlsT, APA97573.1, APA97797.1, pckG, bkdA, ppsA, pdhA-2, APA98461.1, APA98462.1, APA98944.1, APA99205.1, korB, korA, ppc, APB00546.1, APB00606.1, APB00836.1, ppdK, APB01081.1, pdhA-3, APB01279.1, APB01280.1, APB01348.1, APB01873.1 -> Pyruvate, and 2-oxoacid dehydrogenase acyltransferase, catalytic domain
APB00709.1, APB00710.1, APB00712.1, APB00713.1, APB00714.1, APB00715.1 -> Mixed, incl. Calycin, and Protein alkylation
APA97433.1, APA97434.1, lspA, rluD, APA97437.1 -> Mixed, incl. rRNA pseudouridine synthesis, and Aspartic-type peptidase activity
pdhD, APA96072.1, aceE, APA97196.1, pdhB, pdhA, APA97199.1, dlsT, bkdA, pdhA-2, APA98461.1, APA98462.1, pdhA-3, APB01279.1, APB01280.1 -> Oxidoreductase activity, acting on the aldehyde or oxo group of donors, disulfide as acceptor, and e3 binding domain
APA95090.1, APA95091.1, APA95093.1, APA95107.1, APA95108.1, trmB, APA95110.1 -> Mixed, incl. Methyltransferase complex, and Lysylphosphatidylglycerol synthase TM region
APA96244.1, APA96245.1, lipV, APA96249.1, APB00088.1, APB00090.1 -> Mixed, incl. Fatty acid binding, and Ion channel
APA97196.1, pdhB, pdhA, APA97199.1, pdhA-2, APA98461.1, APA98462.1 -> Oxidoreductase activity, acting on the aldehyde or oxo group of donors, disulfide as acceptor, and Dihydrolipoamide acetyltransferase/Pyruvate dehydrogenase protein X component
APA94404.1, whiB, APA94486.1, APA94487.1, APA94488.1, APA94489.1, APA94716.1, crgA, APA95211.1, APA95432.1, APA95444.1, whiB-2, APA96190.1, APA96242.1, whiB-4, APA97051.1, APA97060.1, APA97209.1, APA97214.1, APA97304.1, APA97613.1, APA98196.1, APA98197.1, APA98199.1, yvcK, whiA, APA98206.1, APA98918.1, APA99395.1, APA99396.1, APA99397.1, APA99838.1, APA99872.1, APA99877.1, APA99909.1, APA99939.1, APB00004.1, APB00015.1, APB00022.1, APB00023.1, APB00024.1, APB00161.1, APB00467.1, APB00980.1, APB00981.1, gdh2, ettA, APB00984.1, APB00986.1, whiB-6, APB01790.1 -> Mostly uncharacterized, incl. Transcription factor WhiB, and N-terminal of MaoC-like dehydratase
